Organism: Zea mays CML333
Source: MaizeGDB_E2P2_CML333 E2P2 pathway table (computationally predicted pathway/genome database)

Reaction steps:
1. ATP + L-methionine + H2O => S-adenosyl-L-methionine + phosphate + diphosphate (EC 2.5.1.6)
   enzyme: methionine adenosyltransferase, encoded by Zm00026ab131210, Zm00026ab335610, Zm00026ab343620, Zm00026ab358110, Zm00026ab420290
   follows step 4
2. S-adenosyl-L-methionine + a demethylated methyl acceptor => S-adenosyl-L-homocysteine + a methylated methyl acceptor + H+ (EC 2.1.1)
   no enzyme is linked to this step in the database
3. S-adenosyl-L-homocysteine + H2O => L-homocysteine + adenosine (EC 3.3.1.1)
   enzyme: adenosylhomocysteinase, encoded by Zm00026ab171760
4. 5-methyltetrahydropteroyl tri-L-glutamate + L-homocysteine => tetrahydropteroyl tri-L-glutamate + L-methionine (EC 2.1.1.14)
   enzyme: 5-methyltetrahydropteroyltriglutamate--homocysteine S-methyltransferase, encoded by Zm00026ab032150, Zm00026ab052930, Zm00026ab220660

Genes (9): Zm00026ab131210, Zm00026ab335610, Zm00026ab343620, Zm00026ab358110, Zm00026ab420290, Zm00026ab171760, Zm00026ab032150, Zm00026ab052930, Zm00026ab220660

Pathway name: S-adenosyl-L-methionine cycle II

Identifier: PWY-5041
Synonyms: activated methyl cycle; SAM cycle
Pathway class: S-adenosyl-L-methionine Biosynthesis
Evidence in the reference record: computational

Summary (from the reference record of this pathway):
About 20% of methionine is used as a building block of proteins, and the rest of the methionine pool is converted to S-adenosyl-L-methionine (SAM) which is a methyl donor used for many cellular transmethylation reactions. Utilization of the methyl group of SAM is coupled by recycling of the homocysteinyl moiety and regeneration of methionine via the S-adenosyl-L-methionine cycle II (SAM cycle), also known as the activated methyl cycle. Within the SAM cycle, upon donating the methyl group, SAM is converted to S-adenosyl-L-homocysteine (SAH). SAH is then hydrolyzed to homocysteine by SAH hydrolase. The SAH hydrolase reaction is reversible and the equilibrium favors the synthesis of SAH not the hydrolysis of SAH. Thus removal of the hydrolysis products, homocysteine and adenosine, is critical to continual the SAM cycle, which is achieved by metabolizing homocysteine to methione via methione synthase. SAM is then regenerated from methionine to finish the cycle. The pathway is believed to occur universally in many organisms and is located in the cytosol[PMID 15024005]. The SAM cycle was shown to operate in young tea leaves where caffeine biosynthesis also occurs. The methyl group donated by SAM and the adenosine released from SAH were both incorporated to caffeine [PMID 11418110]. The methyl group is used in the three N-methylation steps of caffeine biosynthesis, whereas adenosine is one of the sources of the purine ring of caffeine.
